L-methionine biosynthesis via de novo pathway in Vibrio nereis

Class: Amino-acid biosynthesis. Proteins placed by automatic annotation (unreviewed entries).

Sub-pathway: L-homoserine from L-aspartate
Step 1 of 3: aspartate kinase (EC 2.7.2.4). Genes: AKJ17_13865 (A0A0M0HL61), AKJ17_13540 (A0A0M0HLS5)
  L-aspartate + ATP = 4-phospho-L-aspartate + ADP [RHEA:23776]
Step 1 of 3: aspartate kinase (EC 2.7.2.4); homoserine dehydrogenase (EC 1.1.1.3). Genes: thrA (AKJ17_15035, A0A0M0HJX3), metL (AKJ17_14355, A0A0M0HKN7)
  L-aspartate + ATP = 4-phospho-L-aspartate + ADP [RHEA:23776]
  L-homoserine + NAD(+) = L-aspartate 4-semialdehyde + NADH + H(+) [RHEA:15757]
  L-homoserine + NADP(+) = L-aspartate 4-semialdehyde + NADPH + H(+) [RHEA:15761]
Step 2 of 3: aspartate-semialdehyde dehydrogenase (EC 1.2.1.11). Genes: asd (AKJ17_14135, A0A0M0HLQ5), asd (AKJ17_07200, A0A0M0HP99)
  L-aspartate 4-semialdehyde + phosphate + NADP(+) = 4-phospho-L-aspartate + NADPH + H(+) [RHEA:24284]

Sub-pathway: L-methionine from L-homocysteine (MetE route)
Step 1 of 1: 5-methyltetrahydropteroyltriglutamate--homocysteine S-methyltransferase (EC 2.1.1.14). Genes: metE (AKJ17_09825, A0A0M0HNK1)
  5-methyltetrahydropteroyltri-L-glutamate + L-homocysteine = tetrahydropteroyltri-L-glutamate + L-methionine [RHEA:21196]

Sub-pathway: L-methionine from L-homocysteine (MetH route)
Step 1 of 1: methionine synthase (EC 2.1.1.13). Genes: AKJ17_03025 (A0A0M0HU69)
  (6S)-5-methyl-5,6,7,8-tetrahydrofolate + L-homocysteine = (6S)-5,6,7,8-tetrahydrofolate + L-methionine [RHEA:11172]

Sub-pathway: O-succinyl-L-homoserine from L-homoserine
Step 1 of 1: homoserine O-succinyltransferase (EC 2.3.1.46). Genes: metAS (AKJ17_01680, A0A0M0HUJ0)
  L-homoserine + succinyl-CoA = O-succinyl-L-homoserine + CoA [RHEA:22008]
